Influenza A - Ficedula albicollis (collared flycatcher)
KEGG pathway fab05164
Organism: Ficedula albicollis (collared flycatcher) (Eukaryotes > Animals > Birds > Passeriformes)
Projected from a reference pathway through KEGG orthologs, so not all of it need apply to this organism.
Class: Human Diseases > Infectious disease: viral

Interactions and regulation (reference wiring, genes placed by orthology)
  TRIM25 activates RIGI by ubiquitination.
  RIGI activates MAVS.
  MAVS indirectly activates CHUK/IKBKB/101821038 [IKBKG].
  MAVS activates TRAF3.
  CHUK/IKBKB/101821038 [IKBKG] phosphorylates NFKBIA.
  NFKBIA dissociates from NFKB1.
  NFKB1 induces expression of IL1B, IL6, IL12A/IL12B, 101807822 [IL8]/101808020 [IL8]/101808210 [IL8], IFNW1/101815751 [IFNA] and 101815751 [IFNA].
  TRAF3 activates the complex of TBK1 + IKBKE.
  DNAJC3 inhibits EIF2AK2.
  EIF2AK2 phosphorylates EIF2S1.
  TLR4 activates TICAM1.
  TICAM1 indirectly activates CHUK/IKBKB/101821038 [IKBKG].
  TLR7/101811877 [TLR7] activates MYD88.
  MYD88 activates IRAK4.
  IRAK4 activates CHUK/IKBKB and CHUK.
  CHUK is linked to IRF7 (relation type not given).
  IRF7 induces expression of IFNW1/101815751 [IFNA] and 101815751 [IFNA].
  CHUK/IKBKB phosphorylates NFKBIA.
  TLR3 activates TICAM1.
  IFIH1 activates MAVS.
  IFNW1/101815751 [IFNA] activates IFNAR1/IFNAR2.
  IFNAR1/IFNAR2 binds JAK1.
  JAK1 activates STAT1/101821433 [STAT2] by phosphorylation.
  101815751 [IFNA] activates IFNAR1/IFNAR2.
  IFNG activates IFNGR1/IFNGR2.
  IFNGR1/IFNGR2 binds JAK1/JAK2.
  JAK1/JAK2 activates STAT1 by phosphorylation.
  SOCS3 inhibits STAT1/101821433 [STAT2].
  TNFSF10 activates TNFRSF10A/101820140 [TNFRSF10A_B].
  TNFRSF10A/101820140 [TNFRSF10A_B] activates the complex of FADD + TRADD.
  The complex of FADD + TRADD activates 101814031 [CASP8]/101815602 [CASP8].
  101814031 [CASP8]/101815602 [CASP8] activates BID and CASP3.
  BID activates BAK1.
  BAK1 activates 101811954 [CYC].
  101811954 [CYC] activates CASP9.
  CASP9 activates CASP3.
  PIK3R2 group (PIK3R2, PIK3R3, PIK3R1, PIK3CD, PIK3CA, PIK3CB) activates Phosphatidylinositol-3,4,5-trisphosphate.
  Phosphatidylinositol-3,4,5-trisphosphate activates AKT1/AKT3.
  CIITA induces expression of 101810918 [MHC2] group (101810918 [MHC2], Fial-DNB, 101812281 [MHC2], 101816546 [MHC2], 101818035 [MHC2], 101818613 [MHC2]).
  FASLG activates FAS.
  FAS activates the complex of FADD + TRADD.
  RSAD2 inhibits FDPS.
  APAF1 activates CASP9.
  PRKCA indirectly activates RAF1.
  RAF1 activates MAP2K1/MAP2K2 by phosphorylation.
  MAP2K1/MAP2K2 activates MAPK1 by phosphorylation.

Genes
  101812892: plasminogen-like [K01315; EC 3.4.21.7]
  101815371: trypsin I-P1-like [K01312; EC 3.4.21.4]
  TMPRSS2 (101814974): transmembrane protease, serine 2 [K09633; EC 3.4.21.122]
  TMPRSS4 (101817564): transmembrane protease, serine 4 [K09635; EC 3.4.21.-]
  PRKCB (101820883): protein kinase C beta [K19662; EC 2.7.11.13]
  RNASEL (101812172): ribonuclease L [K01165]
  DNAJC3 (101810707): DnaJ heat shock protein family (Hsp40) member C3 [K09523]
  EIF2AK2 (101807308): eukaryotic translation initiation factor 2 alpha kinase 2 [K16195; EC 2.7.11.1]
  EIF2S1 (101817143): eukaryotic translation initiation factor 2 subunit alpha [K03237]
  TRIM25 (101815485): tripartite motif containing 25 [K10652; EC 2.3.2.27]
  RIGI (101809434): DExD/H-box helicase 58 [K12646; EC 5.6.2.6]
  IFIH1 (101809185): interferon induced with helicase C domain 1 [K12647; EC 5.6.2.6]
  NLRX1 (101815236): NLR family member X1 [K12653]
  MAVS (101816643): mitochondrial antiviral signaling protein [K12648]
  CHUK (101812706): conserved helix-loop-helix ubiquitous kinase [K04467; EC 2.7.11.10]
  IKBKB (101809821): inhibitor of nuclear factor kappa B kinase subunit beta [K07209; EC 2.7.11.10]
  101821038: uncharacterized LOC101821038 [K07210]
  NFKBIA (101816754): NFKB inhibitor alpha [K04734]
  NFKB1 (101815528): nuclear factor kappa B subunit 1 [K02580]
  TLR3 (101813346): toll like receptor 3 [K05401]
  TICAM1 (101819322): toll like receptor adaptor molecule 1 [K05842]
  TRAF3 (101807381): TNF receptor associated factor 3 [K03174]
  TBK1 (101809300): TANK binding kinase 1 [K05410; EC 2.7.11.10]
  IKBKE (101814828): inhibitor of nuclear factor kappa B kinase subunit epsilon [K07211; EC 2.7.11.10]
  CREBBP (101809867): CREB binding protein [K04498; EC 2.3.1.48]
  EP300 (101810784): E1A binding protein p300 [K04498; EC 2.3.1.48]
  TLR4 (101813378): toll like receptor 4 [K10160]
  101811877: toll-like receptor 7 [K05404]
  TLR7 (101820445): toll like receptor 7 [K05404]
  MYD88 (101805645): myeloid differentiation primary response 88 [K04729]
  IRAK4 (101816877): interleukin-1 receptor-associated kinase 4 [K04733; EC 2.7.11.1]
  IRF7 (101807197): interferon regulatory factor 7 [K09447]
  IL1B (101819115): interleukin-1 beta [K04519]
  IL6 (101806545): interleukin 6 [K05405]
  IL12A (101809609): interleukin 12A [K05406]
  IL12B (101814108): interleukin 12B [K05425]
  101807822: interleukin-8-like [K10030]
  101808020: interleukin-8-like [K10030]
  101808210: interleukin-8-like [K10030]
  IFNW1 (101811547): interferon omega-1 [K05414]
  101815751: interferon-like [K05414, K05415]
  IFNAR1 (101814442): interferon alpha and beta receptor subunit 1 [K05130]
  IFNAR2 (101814062): interferon alpha and beta receptor subunit 2 [K05131]
  JAK1 (101805872): Janus kinase 1 [K11217; EC 2.7.10.2]
  SOCS3 (101810199): suppressor of cytokine signaling 3 [K04696]
  STAT1 (101811260): signal transducer and activator of transcription 1 [K11220]
  101821433: nascent polypeptide-associated complex subunit alpha, muscle-specific form-like [K11221]
  101815304: interferon-induced GTP-binding protein Mx-like [K14754]
  ADAR (101806137): adenosine deaminase, RNA specific [K12968; EC 3.5.4.37]
  IFNG (101811885): interferon gamma [K04687]
  IFNGR1 (101813223): interferon gamma receptor 1 [K05132]
  IFNGR2 (101814771): interferon alpha/beta receptor 1 [K05133]
  JAK2 (101808382): Janus kinase 2 [K04447; EC 2.7.10.2]
  CIITA (101807335): class II major histocompatibility complex transactivator [K08060; EC 2.7.11.1]
  101810918: class II histocompatibility antigen, B-L beta chain-like [K06752]
  Fial-DNB (101811121): class II histocompatibility antigen, B-L beta chain-like [K06752]
  101812281: H-2 class II histocompatibility antigen, I-E beta chain-like [K06752]
  101816546: class II histocompatibility antigen, B-L beta chain-like [K06752]
  101818035: class II histocompatibility antigen, B-L beta chain-like [K06752]
  101818613: class II histocompatibility antigen, B-L beta chain-like [K06752]
  IL18 (101819906): interleukin-18 [K05482]
  PIK3R2 (101811808): phosphoinositide-3-kinase regulatory subunit 2 [K02649]
  PIK3R3 (101812251): phosphoinositide-3-kinase regulatory subunit 3 [K02649]
  PIK3R1 (101820843): phosphoinositide-3-kinase regulatory subunit 1 [K02649]
  PIK3CD (101811931): phosphatidylinositol-4,5-bisphosphate 3-kinase catalytic subunit delta [K00922; EC 2.7.1.153]
  PIK3CA (101814811): phosphatidylinositol-4,5-bisphosphate 3-kinase catalytic subunit alpha [K00922; EC 2.7.1.153]
  PIK3CB (101821801): phosphatidylinositol-4,5-bisphosphate 3-kinase catalytic subunit beta [K00922; EC 2.7.1.153]
  AKT1 (101814876): AKT serine/threonine kinase 1 [K04456; EC 2.7.11.1]
  AKT3 (101819472): AKT serine/threonine kinase 3 [K04456; EC 2.7.11.1]
  CCND3 (101819978): cyclin D3 [K10152]
  CDK6 (101815768): cyclin dependent kinase 6 [K02091; EC 2.7.11.22]
  TNFSF10 (101806118): tumor necrosis factor superfamily member 10 [K04721]
  TNFRSF10A (101816790): tumor necrosis factor receptor superfamily member 10A [K04722]
  101820140: tumor necrosis factor receptor superfamily member 23-like [K04722]
  FASLG (101820749): Fas ligand [K04389]
  FAS (101806294): Fas cell surface death receptor [K04390]
  TNFRSF1A (101821296): TNF receptor superfamily member 1A [K03158]
  TRADD (101809680): TNFRSF1A associated via death domain [K03171]
  FADD (101806236): Fas associated via death domain [K02373]
  101814031: caspase-8-like [K04398; EC 3.4.22.61]
  101815602: caspase-8-like [K04398; EC 3.4.22.61]
  BID (101821709): BH3 interacting domain death agonist [K04726]
  BAK1 (101810079): BCL2 antagonist/killer 1 [K14021]
  VDAC1 (101813252): voltage dependent anion channel 1 [K05862]
  SLC25A4 (101810172): solute carrier family 25 member 4 [K05863]
  SLC25A5 (101815466): solute carrier family 25 member 5 [K05863]
  SLC25A6 (101818491): solute carrier family 25 member 6 [K05863]
  101811954: cytochrome c [K08738]
  APAF1 (101817511): apoptotic peptidase activating factor 1 [K02084]
  CASP9 (101808292): caspase 9 [K04399; EC 3.4.22.62]
  CASP3 (101808212): caspase 3 [K02187; EC 3.4.22.56]
  CPSF4 (101810258): cleavage and polyadenylation specific factor 4 [K14404]
  CPSF4L (101810763): cleavage and polyadenylation specific factor 4 like [K14404]
  PABPN1L (101817743): poly(A) binding protein nuclear 1 like, cytoplasmic [K14396]
  NXT2 (101820217): nuclear transport factor 2 like export factor 2 [K14285]
  HNRNPUL1 (101818092): heterogeneous nuclear ribonucleoprotein U-like protein 1 [K15047]
  RAE1 (101812988): ribonucleic acid export 1 [K14298]
  101813315: nuclear pore complex protein Nup98-Nup96-like [K14297]
  NUP98 (101813512): nuclear pore complex protein Nup98-Nup96 [K14297]
  RSAD2 (101819156): radical S-adenosyl methionine domain containing 2 [K15045]
  FDPS (101820504): farnesyl diphosphate synthase [K00787; EC 2.5.1.1, 2.5.1.10]
  PRKCA (101810891): protein kinase C alpha [K02677; EC 2.7.11.13]
  RAF1 (101816261): Raf-1 proto-oncogene, serine/threonine kinase [K04366; EC 2.7.11.1]
  MAP2K1 (101816905): mitogen-activated protein kinase kinase 1 [K04368; EC 2.7.12.2]
  MAP2K2 (101820507): mitogen-activated protein kinase kinase 2 [K04369; EC 2.7.12.2]
  MAPK1 (101815088): mitogen-activated protein kinase 1 [K04371; EC 2.7.11.24]
  101808355: actin, cytoplasmic type 5 [K05692]
  ACTB (101813373): actin beta [K05692]
  ACTG1 (101815742): actin gamma 1 [K05692]
  RAB11A (101817093): RAB11A, member RAS oncogene family [K07904]
  RAB11B (101812004): RAB11B, member RAS oncogene family [K07905]
  XPO1 (101805916): exportin 1 [K14290]
  KPNA1 (101816153): karyopherin subunit alpha 1 [K23940]
  KPNA2 (101807849): karyopherin subunit alpha 2 [K15043]
  KPNA7 (101812316): karyopherin subunit alpha 7 [K15043]
  KPNA5 (101811439): karyopherin subunit alpha 5 [K15042]
  KPNA6 (101817892): karyopherin subunit alpha 6 [K15042]
